Organism: Montanilutibacter psychrotolerans. Proteins placed by automatic annotation (unreviewed entries).

Sub-pathway: acetoacetate and fumarate from L-phenylalanine
Step 1 of 6: phenylalanine 4-monooxygenase (EC 1.14.16.1). Genes: EER27_09990 (A0A3M8SXX1)
  (6R)-L-erythro-5,6,7,8-tetrahydrobiopterin + L-phenylalanine + O2 = (4aS,6R)-4a-hydroxy-L-erythro-5,6,7,8-tetrahydrobiopterin + L-tyrosine [RHEA:20273]
Step 4 of 6: homogentisate 1,2-dioxygenase (EC 1.13.11.5). Genes: hmgA (EER27_08490, A0A3M8SY78)
  homogentisate + O2 = 4-maleylacetoacetate + H(+) [RHEA:15449]

Pathway: L-phenylalanine degradation (amino-acid degradation) in Montanilutibacter psychrotolerans.
